# Caln1
Organism: Mus musculus (translated from human by orthology)
Evidence: text mining, prediction, high-throughput screens or automatic expansion of pathway diagrams; not curated as such by hand
Identifier: Q9JJG7
Protein name: Calcium-binding protein 8

Text-mined or predicted regulation:
1. Transcription factors without a cited paper, each regulates transcription of Caln1: Ahr, Arnt, Brf2, Clock, Hes1, Hif1a, Ncoa3, Nme2, Pax8, Relb, Smad4, Sox11, Zfp110, Zfp369 [ReMap, DoRothEA confidence D]; Cebpa, Ctcf, E2f1, Egr1, Esr1, Fos, Foxa1, Foxp1, Gata3, Prdm14, Runx1, Sox2, Stat1, Tal1, Tfap2c, Tp53 [PAZAR, DoRothEA confidence D]